A KEGG organism pathway
Organism: Kitasatospora cathayae (Prokaryotes > Bacteria > Actinomycetota > Kitasatospora)
Derived from the reference map by orthology, which does not show that the pathway is active here.
Only part of this genome's gene assignments is listed here.

Genes
  mnmA (O1G21_14300): tRNA-uridine 2-sulfurtransferase [K00566; EC 2.8.1.13]
  O1G21_17910: sulfurtransferase [K01011; EC 2.8.1.1, 2.8.1.2]
  thiS (O1G21_27750): sulfur carrier protein [K03154]
  moaC (O1G21_16770): cyclic pyranopterin monophosphate synthase [K03637; EC 4.6.1.17]
  moaA (O1G21_11640): GTP 3',8-cyclase [K03639; EC 4.1.99.22]
  moaA (O1G21_29470): GTP 3',8-cyclase [K03639; EC 4.1.99.22]
  O1G21_24330: M67 family metallopeptidase [K21140; EC 3.13.1.6]
  moeZ (O1G21_15705): adenylyltransferase/sulfurtransferase MoeZ [K21147; EC 2.7.7.80, 2.7.7.-, 2.8.1.11, 2.8.1.-]
  O1G21_27185: ThiF family adenylyltransferase [K21147; EC 2.7.7.80, 2.7.7.-, 2.8.1.11, 2.8.1.-]

The pathway described above: Sulfur relay system - Kitasatospora cathayae
KEGG pathway kch04122
Class: Genetic Information Processing > Folding, sorting and degradation
